Organism: Nitrosospira lacus. Proteins placed by automatic annotation (unreviewed entries).

Member: ribonucleoside-diphosphate reductase (EC 1.17.4.1). Genes: EBAPG3_000665 (A0A1W6SKS9), EBAPG3_000670 (A0A1W6SKT1)
  a 2'-deoxyribonucleoside 5'-diphosphate + [thioredoxin]-disulfide + H2O = a ribonucleoside 5'-diphosphate + [thioredoxin]-dithiol [RHEA:23252]

Pathway: DNA replication (genetic information processing) in Nitrosospira lacus.
